Porphyrin metabolism - Homarus americanus (American lobster)
KEGG pathway hame00860
Organism: Homarus americanus (American lobster) (Eukaryotes > Animals > other Arthropods > Crustaceans)
Genes are placed on KEGG's reference pathway by orthology. The organism may not use every step.
Class: Metabolism > Metabolism of cofactors and vitamins

Heme biosynthesis, animals and fungi, glycine => heme (module M00868, complete in this genome)
(1) Glycine => 5-Aminolevulinate. Succinyl-CoA + Glycine <=> 5-Aminolevulinate + CoA + CO2 (R00830, EC 2.3.1.37). Catalysed by 5-aminolevulinate synthase: Alas (121868722).
(2) 5-Aminolevulinate => Porphobilinogen. 2 5-Aminolevulinate <=> Porphobilinogen + 2 H2O (R00036, EC 4.2.1.24). Catalysed by porphobilinogen synthase: 121864116.
(3) Porphobilinogen => Hydroxymethylbilane. 4 Porphobilinogen + H2O <=> Hydroxymethylbilane + 4 Ammonia (R00084, EC 2.5.1.61). Catalysed by hydroxymethylbilane synthase: l(3)02640 (121871182).
(4) Hydroxymethylbilane => Uroporphyrinogen III. Hydroxymethylbilane <=> Uroporphyrinogen III + H2O (R03165, EC 4.2.1.75). Catalysed by uroporphyrinogen-III synthase: 121860008.
(5) Uroporphyrinogen III => Coproporphyrinogen III. Uroporphyrinogen III <=> Coproporphyrinogen III + 4 CO2 (R03197, EC 4.1.1.37). Catalysed by uroporphyrinogen decarboxylase: Urod (121875794).
(6) Coproporphyrinogen III => Protoporphyrinogen IX. Coproporphyrinogen III + Oxygen <=> Protoporphyrinogen IX + 2 CO2 + 2 H2O (R03220, EC 1.3.3.3). Catalysed by coproporphyrinogen III oxidase: Coprox (121873211).
(7) Protoporphyrinogen IX => Protoporphyrin. Protoporphyrinogen IX + 3 Oxygen <=> Protoporphyrin + 3 Hydrogen peroxide (R03222, EC 1.3.3.4). Catalysed by protoporphyrinogen/coproporphyrinogen III oxidase: 121857469, 121872039.
(8) Protoporphyrin => Heme. Protoporphyrin + Fe2+ <=> Heme + 2 H+ (R00310, EC 4.98.1.1). Catalysed by protoporphyrin/coproporphyrin ferrochelatase: FeCH (121873277).

Heme biosynthesis, bacteria, glutamyl-tRNA => coproporphyrin III => heme (module M00926, partly present)
(1) L-Glutamyl-tRNA(Glu) => (S)-4-Amino-5-oxopentanoate. Reaction R04109. No gene is listed for this step.
(2) (S)-4-Amino-5-oxopentanoate => 5-Aminolevulinate. Reaction R02272. No gene is listed for this step.
(3) 5-Aminolevulinate => Porphobilinogen. Reaction R00036 (121864116), as in step 2 of module M00868.
(4) Porphobilinogen => Hydroxymethylbilane. Reaction R00084 (l(3)02640), as in step 3 of module M00868.
(5) Hydroxymethylbilane => Uroporphyrinogen III. Reaction R03165 (121860008), as in step 4 of module M00868.
(6) Uroporphyrinogen III => Coproporphyrinogen III. Reaction R03197 (Urod), as in step 5 of module M00868.
(7) Coproporphyrinogen III => Coproporphyrin III. Coproporphyrinogen III + 3 Oxygen <=> Coproporphyrin III + 3 Hydrogen peroxide (R04178, EC 1.3.3.15). Catalysed by protoporphyrinogen/coproporphyrinogen III oxidase: 121857469, 121872039.
(8) Coproporphyrin III => Fe-coproporphyrin III. Fe-coproporphyrin III + 2 H+ <=> Coproporphyrin III + Fe2+ (R11329, EC 4.99.1.9). Catalysed by protoporphyrin/coproporphyrin ferrochelatase: FeCH.
(9) Fe-coproporphyrin III => Heme. Reaction R11522. No gene is listed for this step.

Further reactions
* L-Glutamate => L-Glutamyl-tRNA(Glu). tRNA(Glu) + L-Glutamate + ATP <=> L-Glutamyl-tRNA(Glu) + Diphosphate + AMP (R05578, EC 6.1.1.17). Catalysed by glutamyl-tRNA synthetase: GluRS-m (121876254); bifunctional glutamyl/prolyl-tRNA synthetase: GluProRS (121868862).
* Cob(II)yrinate a,c diamide => Adenosyl cobyrinate a,c diamide. 2 ATP + 2 Cob(II)yrinate a,c diamide + [Reduced NADPH---hemoprotein reductase] <=> 2 Triphosphate + 2 Adenosyl cobyrinate a,c diamide + [Oxidized NADPH---hemoprotein reductase] (R12184, EC 2.5.1.17). Catalysed by cob(I)alamin adenosyltransferase: 121876218.
* Cob(I)yrinate a,c diamide => Adenosyl cobyrinate a,c diamide. Cob(I)yrinate a,c diamide + ATP <=> Adenosyl cobyrinate a,c diamide + Triphosphate (R05220, EC 2.5.1.17). Catalysed by cob(I)alamin adenosyltransferase: 121876218.
* Uroporphyrinogen I => Coproporphyrinogen I. Uroporphyrinogen I <=> Coproporphyrinogen I + 4 CO2 (R04972, EC 4.1.1.37). Catalysed by uroporphyrinogen decarboxylase: Urod.
* Chlorophyll a => Chlorophyllide. Chlorophyll a + H2O <=> Chlorophyllide + Phytol (R05618, EC 3.1.1.14). Catalysed by chlorophyllase: 121854997.
* Chlorophyll b => Chlorophyllide b. Chlorophyll b + H2O <=> Chlorophyllide b + Phytol (R09068, EC 3.1.1.14). Catalysed by chlorophyllase: 121854997.
* Heme <=> Biliverdin + Fe2+. Heme + 3 [Reduced NADPH---hemoprotein reductase] + 3 Oxygen <=> Biliverdin + CO + Fe2+ + 3 [Oxidized NADPH---hemoprotein reductase] + 3 H2O (R00311, EC 1.14.14.18). Catalysed by heme oxygenase 2: Ho (121870245).
* Fe2+ => Fe3+. Oxygen + 4 Fe2+ + 4 H+ <=> 4 Fe3+ + 2 H2O (R00078, EC 1.16.3.1). Catalysed by ferritin heavy chain: 121859498, 121867524, 121867537, 121872562; frataxin: fh (121879891).
* Bilirubin => Bilirubin beta-diglucuronide. 2 UDP-glucuronate + Bilirubin <=> 2 UDP + Bilirubin beta-diglucuronide (R02389, EC 2.4.1.17). Catalysed by glucuronosyltransferase: 121856452, 121857483, 121858207, 121859298, 121866129, 121867542, 121871301, 121873672, 121873673, 121873674.
* Bilirubin beta-diglucuronide => D-Urobilinogen. Bilirubin beta-diglucuronide + 2 H2O + 3 Reduced acceptor <=> D-Urobilinogen + 2 D-Glucuronate + 3 Acceptor (R04979, EC 3.2.1.31). Catalysed by beta-glucuronidase: 121858588.
* Heme => Cytochrome c. Cytochrome c <=> Apocytochrome c + Heme (R02480, EC 4.4.1.17). Catalysed by cytochrome c heme-lyase: Cchl (121855151).
* Heme => Heme O. Heme + H2O + trans,trans-Farnesyl diphosphate <=> Heme O + Diphosphate (R07411, EC 2.5.1.141). Catalysed by heme o synthase: Cox10 (121878470).
* Heme O => Heme A. Heme O + H2O + 2 Acceptor <=> Heme A + 2 Reduced acceptor (R07412, EC 1.17.99.9). Catalysed by heme a synthase: 121853208.
* Cob(I)alamin => Cobamide coenzyme. ATP + Cob(I)alamin <=> Triphosphate + Cobamide coenzyme (R01492, EC 2.5.1.17). Catalysed by cob(I)alamin adenosyltransferase: 121876218.
* Cobinamide => Adenosyl cobinamide. ATP + Cobinamide <=> Triphosphate + Adenosyl cobinamide (R07268, EC 2.5.1.17). Catalysed by cob(I)alamin adenosyltransferase: 121876218.

Modules complete in this genome
* Heme biosynthesis, animals and fungi, glycine => heme (M00868)
